Organism: Ciceribacter ferrooxidans. Proteins placed by automatic annotation (unreviewed entries).

Member: L-rhamnose mutarotase (EC 5.1.3.32). Genes: rhaM (EUU22_16150, A0A4Q2SYL7)
  alpha-L-rhamnose = beta-L-rhamnose [RHEA:25584]

Pathway: L-rhamnose metabolism (carbohydrate metabolism) in Ciceribacter ferrooxidans.
